One subsystem of EMBL GEMs bacterium 336 3, a genome-scale metabolic model of bacterium 336 3: 117 reactions and 100 genes.
The model file names no subsystems; reactions are grouped by the subsystem or pathway that their identifiers have in BiGG, VMH, KEGG or MetaCyc, so a group may be only a fragment of its pathway.

reaction | equation | compartment | EC | gene rule | PMID
4-amino-4-deoxychorismate synthase | Chorismate + L-Glutamine → 4-amino-4-deoxychorismate + L-Glutamate | cytosol | 2.6.1.85 | WP_054039758.1 and WP_082353653.1 | -
4-aminobenzoate synthase | 4-amino-4-deoxychorismate → 4-Aminobenzoate + H+ + Pyruvate | cytosol | 4.1.3.38 | WP_054037459.1 or WP_054039835.1 | -
Dihydropteroate synthase | 4-Aminobenzoate + 6-hydroxymethyl-dihydropterin pyrophosphate → Dihydropteroate + Diphosphate | cytosol | 2.5.1.15 | WP_054039546.1 | -
Dihydrofolate synthase | ATP + Dihydropteroate + L-Glutamate → ADP + 7,8-Dihydrofolate + H+ + Phosphate | cytosol | 6.3.2.17 | WP_054039546.1 or WP_054040304.1 | -
Dihydrofolate reductase | 7,8-Dihydrofolate + H+ + NADPH ⇌ NADP+ + 5,6,7,8-Tetrahydrofolate | cytosol | 1.5.1.3 | WP_054038617.1 or WP_054043780.1 | -
1-deoxy-D-xylulose 5-phosphate synthase | Glyceraldehyde 3-phosphate + H+ + Pyruvate → CO2 + 1-deoxy-D-xylulose 5-phosphate | cytosol | 2.2.1.7 | WP_054036127.1 | -
1-deoxy-D-xylulose reductoisomerase | 1-deoxy-D-xylulose 5-phosphate + H+ + NADPH → 2-C-methyl-D-erythritol 4-phosphate + NADP+ | cytosol | 1.1.1.267 | WP_054039201.1 | -
2-C-methyl-D-erythritol 4-phosphate cytidylyltransferase | 2-C-methyl-D-erythritol 4-phosphate + CTP + H+ → 4-(cytidine 5'-diphospho)-2-C-methyl-D-erythritol + Diphosphate | cytosol | 2.7.7.60 | WP_082353777.1 | -
4-(cytidine 5'-diphospho)-2-C-methyl-D-erythritol kinase | 4-(cytidine 5'-diphospho)-2-C-methyl-D-erythritol + ATP → 2-phospho-4-(cytidine 5'-diphospho)-2-C-methyl-D-erythritol + ADP + H+ | cytosol | 2.7.1.148 | WP_054036566.1 | -
2-C-methyl-D-erythritol 2,4-cyclodiphosphate synthase | 2-phospho-4-(cytidine 5'-diphospho)-2-C-methyl-D-erythritol → 2-C-methyl-D-erythritol 2,4-cyclodiphosphate + CMP | cytosol | 4.6.1.12 | WP_054036938.1 | -
Pyridoxine 5'-phosphate synthase | 1-deoxy-D-xylulose 5-phosphate + NAD+ + O-Phospho-4-hydroxy-L-threonine → CO2 + H+ + 2 H2O + NADH + Pyridoxine 5'-phosphate + Phosphate | cytosol | - | WP_054035730.1 or (WP_054035730.1 and WP_054037291.1) | -
Pyridoxine 5'-phosphate oxidase | O2 + Pyridoxine 5'-phosphate → Hydrogen peroxide + Pyridoxal 5'-phosphate | cytosol | 1.4.3.5 | WP_054037697.1 | -
D-alanine transaminase | D-Alanine + Pyridoxal 5'-phosphate → Pyridoxamine 5'-phosphate + Pyruvate | cytosol | - | WP_054036807.1 | -
Hypothetical enyme | H2O + Pyridoxamine 5'-phosphate → Phosphate + Pyridoxamine | cytosol | 3.1.3.74 | - | -
Pyridoxamine 5'-phosphate oxidase | H2O + O2 + Pyridoxamine 5'-phosphate → Hydrogen peroxide + Ammonium + Pyridoxal 5'-phosphate | cytosol | 1.4.3.5 | WP_054037697.1 | -
Alanine transaminase | L-Alanine + Pyridoxal 5'-phosphate → Pyridoxamine 5'-phosphate + Pyruvate | cytosol | - | WP_054036807.1 | -
Glutamyl-tRNA synthetase | ATP + L-Glutamate + TRNA (Glu) → AMP + L-Glutamyl-tRNA(Glu) + Diphosphate | cytosol | 6.1.1.24 | WP_054041249.1 | -
Glutamyl-tRNA reductase | L-Glutamyl-tRNA(Glu) + H+ + NADPH → L-Glutamate 1-semialdehyde + NADP+ + TRNA (Glu) | cytosol | 1.2.1.70 | WP_054041447.1 | -
Glutamate-1-semialdehyde aminotransferase | L-Glutamate 1-semialdehyde ⇌ 5-Amino-4-oxopentanoate | cytosol | 5.4.3.8 | WP_054038573.1 | -
Porphobilinogen synthase | 2 5-Amino-4-oxopentanoate → H+ + 2 H2O + Porphobilinogen | cytosol | 4.2.1.24 | WP_054039516.1 | -
Hydroxymethylbilane synthase | H2O + 4 Porphobilinogen → Hydroxymethylbilane + 4 Ammonium | cytosol | 4.3.1.8 | WP_054043192.1 | -
Uroporphyrinogen-III synthase | Hydroxymethylbilane → H2O + Uroporphyrinogen III | cytosol | 4.2.1.75 | - | -
Uroporphyrinogen methyltransferase | 2 S-Adenosyl-L-methionine + Uroporphyrinogen III → 2 S-Adenosyl-L-homocysteine + Dihydrosirohydrochlorin + H+ | cytosol | 2.1.1.107 | WP_054042233.1 or WP_082353787.1 | -
Sirohydrochlorin dehydrogenase (NAD) | Dihydrosirohydrochlorin + NAD+ → H+ + NADH + Sirohydrochlorin | cytosol | 1.3.1.76 | WP_054042233.1 or WP_082353643.1 or WP_082353787.1 | -
Sirohydrochlorin ferrochelatase | Fe2+ + Sirohydrochlorin → 3 H+ + Siroheme | cytosol | 4.99.1.4 | WP_054042233.1 or WP_082353643.1 or WP_082353787.1 | -
Uroporphyrinogen decarboxylase (uroporphyrinogen III) | 4 H+ + Uroporphyrinogen III → 4 CO2 + Coproporphyrinogen III | cytosol | 4.1.1.37 | WP_054040240.1 | -
Coproporphyrinogen oxidase (O2 required) | Coproporphyrinogen III + 2 H+ + O2 → 2 CO2 + 2 H2O + Protoporphyrinogen IX | cytosol | 1.3.3.3 | WP_054036857.1 or WP_054043072.1 | -
Protoporphyrinogen oxidase (aerobic) | 1.5 O2 + Protoporphyrinogen IX → 3 H2O + Protoporphyrin | cytosol | 1.3.3.4 | WP_054036723.1 | -
Ferrochelatase | Fe2+ + Protoporphyrin → 2 H+ + Protoheme | cytosol | 4.99.1.1 | WP_054036230.1 | -
Heme O synthase | Farnesyl diphosphate + H2O + Protoheme → Heme O + Diphosphate | cytosol | 2.5.1.- | WP_054043120.1 | -
Oxygen Independent coproporphyrinogen-III oxidase | 2 S-Adenosyl-L-methionine + Coproporphyrinogen III → 2 CO2 + 2 5'-Deoxyadenosine + 2 L-Methionine + Protoporphyrinogen IX | cytosol | 1.3.99.22 | WP_054040853.1 | -
5'-deoxyadenosine nuclosidase | 5'-Deoxyadenosine + H2O → 5'-deoxyribose + Adenine | cytosol | - | - | -
O-Phospho-4-hydroxy-L-threonine:2-oxoglutarate aminotransferase | L-Glutamate + 2-Oxo-3-hydroxy-4-phosphobutanoate ⇌ 2-Oxoglutarate + O-Phospho-4-hydroxy-L-threonine | cytosol | 2.6.1.52 | WP_054042089.1 | -
2-oxoglutarate decarboxylase | 2-Oxoglutarate + H+ + Thiamine diphosphate → CO2 + Succinate semialdehyde-thiamin diphosphate anion | cytosol | 4.1.1.71 | - | -
2-succinyl-6-hydroxy-2,4-cyclohexadiene 1-carboxylate synthase | Isochorismate + Succinate semialdehyde-thiamin diphosphate anion → 2-Succinyl-6-hydroxy-2,4-cyclohexadiene-1-carboxylate + Pyruvate + Thiamine diphosphate | cytosol | - | WP_054038749.1 | -
O-succinylbenzoate-CoA synthase | 2-Succinyl-6-hydroxy-2,4-cyclohexadiene-1-carboxylate → H2O + O-Succinylbenzoate | cytosol | 4.2.1.113 | WP_054039520.1 | -
O-succinylbenzoate-CoA ligase | ATP + CoA + O-Succinylbenzoate → AMP + Diphosphate + O-Succinylbenzoyl-CoA | cytosol | 6.2.1.26 | WP_054036533.1 or WP_082353709.1 | -
1,4-dihydroxy-2-napthoyl-CoA synthase | H+ + O-Succinylbenzoyl-CoA → 1,4-dihydroxy-2-napthoyl-CoA + H2O | cytosol | - | WP_054036063.1 | -
1,4-dihydroxy-2-napthoyl-CoA thioesterase | 1,4-dihydroxy-2-napthoyl-CoA + H2O → CoA + 1,4-Dihydroxy-2-naphthoate + H+ | cytosol | - | - | -
1,4-dihydroxy-2-naphthoate octaprenyltransferase | 1,4-Dihydroxy-2-naphthoate + All-trans-Octaprenyl diphosphate → 2-Demethylmenaquinone 8 + CO2 + H+ + Diphosphate | cytosol | - | WP_054039528.1 | -
S-adenosylmethione:2-demethylmenaquinone methyltransferase | 2-Demethylmenaquinone 8 + S-Adenosyl-L-methionine → S-Adenosyl-L-homocysteine + H+ + Menaquinone 8 | cytosol | - | WP_054041601.1 | -
1,4-dihydroxy-2-naphthoate octaprenyltransferase | 1,4-Dihydroxy-2-naphthoate + H+ + All-trans-Octaprenyl diphosphate → 2-Demethylmenaquinol 8 + CO2 + Diphosphate | cytosol | 2.5.1.74 | WP_054039528.1 | -
S-adenosylmethione:2-demthylmenaquinole methyltransferase (menaquinone 8) | 2-Demethylmenaquinol 8 + S-Adenosyl-L-methionine → S-Adenosyl-L-homocysteine + H+ + Menaquinol 8 | cytosol | 2.1.1.163 | WP_054041008.1 or WP_054041601.1 or WP_082353781.1 | -
Naphthoate synthase | O-Succinylbenzoyl-CoA → CoA + 1,4-Dihydroxy-2-naphthoate | cytosol | 4.1.3.36 | WP_054036063.1 | -
4-Hydroxy-L-threonine synthase | H2O + O-Phospho-4-hydroxy-L-threonine → 4-Hydroxy-L-threonine + Phosphate | cytosol | 4.2.3.1 | WP_054039139.1 | -
4-Hydroxy-L-threonine kinase | 4-Hydroxy-L-threonine + ATP → ADP + H+ + O-Phospho-4-hydroxy-L-threonine | cytosol | 2.7.1 | - | -
Aspartate 1-decarboxylase | L-Aspartate + H+ → Beta-Alanine + CO2 | cytosol | 4.1.1.15 | WP_054037906.1 or WP_054042489.1 or WP_054043281.1 | -
Pantothenate synthase | Beta-Alanine + ATP + (R)-Pantoate → AMP + H+ + (R)-Pantothenate + Diphosphate | cytosol | 6.3.2.1 | WP_054042967.1 | -
Pantothenate kinase | ATP + (R)-Pantothenate → D-4'-Phosphopantothenate + ADP + H+ | cytosol | 2.7.1.33 | WP_054041752.1 or WP_054042773.1 | -
Phosphopantothenate-cysteine ligase | D-4'-Phosphopantothenate + CTP + L-Cysteine → N-((R)-4-Phosphopantothenoyl)-L-cysteine + CMP + H+ + Diphosphate | cytosol | 6.3.2.5 | WP_054036194.1 | -
Phosphopantothenoylcysteine decarboxylase | N-((R)-4-Phosphopantothenoyl)-L-cysteine + H+ → CO2 + Pantetheine 4'-phosphate | cytosol | 4.1.1.36 | WP_054036194.1 | -
Pantetheine-phosphate adenylyltransferase | ATP + H+ + Pantetheine 4'-phosphate → Dephospho-CoA + Diphosphate | cytosol | 2.7.7.3 | WP_054038759.1 | -
Dephospho-CoA kinase | ATP + Dephospho-CoA → ADP + CoA + H+ | cytosol | 2.7.1.24 | WP_054038411.1 or WP_054039671.1 | -
L-aspartate oxidase | L-Aspartate + Fumarate → H+ + Iminoaspartate + Succinate | cytosol | 1.5.99 | - | -
Quinolinate synthase | Dihydroxyacetone phosphate + Iminoaspartate → 2 H2O + Phosphate + Quinolinate | cytosol | 2.5.1.72 | - | -
Nicotinate-nucleotide diphosphorylase (carboxylating) | 2 H+ + 5-Phospho-alpha-D-ribose 1-diphosphate + Quinolinate → CO2 + Nicotinate D-ribonucleotide + Diphosphate | cytosol | 2.4.2.19 | WP_054039959.1 | -
Biotin synthase (ala-L producing) | L-Cysteine + Dethiobiotin → L-Alanine + Biotin + 2 H+ | cytosol | - | WP_054042572.1 | -
Biotin synthase | Dethiobiotin + 2 Sulfur ⇌ Biotin + Hydrogen sulfide | cytosol | 2.8.1.6 | - | -
Biotin synthase | S-Adenosyl-L-methionine + Dethiobiotin + Sulfur → Biotin + 5'-Deoxyadenosine + H+ + L-Methionine | cytosol | 2.8.1.6 | WP_054042572.1 | -
3,4-Dihydroxy-2-butanone-4-phosphate synthase | D-Ribulose 5-phosphate → 3,4-dihydroxy-2-butanone 4-phosphate + Formate + H+ | cytosol | 4.1.99.12 | WP_054042979.1 | -
Riboflavin synthase | 4-(1-D-Ribitylamino)-5-aminouracil + 3,4-dihydroxy-2-butanone 4-phosphate → 6,7-Dimethyl-8-(1-D-ribityl)lumazine + 2 H2O + Phosphate | cytosol | 2.5.1.78 | WP_054037208.1 or WP_054040143.1 or (WP_054037208.1 and WP_054040143.1) | -
Riboflavin synthase | 2 6,7-Dimethyl-8-(1-D-ribityl)lumazine → 4-(1-D-Ribitylamino)-5-aminouracil + Riboflavin | cytosol | 2.5.1.9 | WP_054037208.1 or WP_054040143.1 or (WP_054037208.1 and WP_054040143.1) | -
Flavin reductase | H+ + NADPH + Riboflavin → NADP+ + Reduced riboflavin | cytosol | 1.5.1.41 | WP_054042231.1 and WP_054043135.1 | -
Riboflavin kinase | ATP + Riboflavin → ADP + FMN + H+ | cytosol | 2.7.1.26 | WP_054037787.1 | -
FMN adenylyltransferase | ATP + FMN + H+ → FAD + Diphosphate | cytosol | 2.7.7.2 | WP_054037787.1 | -
FMN reductase | FMN + H+ + NADH → Reduced FMN + NAD+ | cytosol | 1.5.1.42 | WP_082353936.1 | -
FMN reductase | FMN + H+ + NADPH → Reduced FMN + NADP+ | cytosol | 1.5.1.39 | WP_054042231.1 and WP_054043135.1 | -
1-hydroxy-2-methyl-2-(E)-butenyl 4-diphosphate reductase (dmpp) | H+ + 1-hydroxy-2-methyl-2-(E)-butenyl 4-diphosphate + NADH → Dimethylallyl diphosphate + H2O + NAD+ | cytosol | 1.17.1.2 | WP_054036999.1 or WP_054043299.1 | -
Dimethylallyltranstransferase | Dimethylallyl diphosphate + Isopentenyl diphosphate → Geranyl diphosphate + Diphosphate | cytosol | 2.5.1.1 | WP_054041085.1 or WP_054041640.1 | -
Geranyltranstransferase | Geranyl diphosphate + Isopentenyl diphosphate → Farnesyl diphosphate + Diphosphate | cytosol | 2.5.1.10 | WP_054037579.1 or WP_054041085.1 or WP_054041640.1 | -
Octaprenyl pyrophosphate synthase | Farnesyl diphosphate + 5 Isopentenyl diphosphate → All-trans-Octaprenyl diphosphate + 5 Diphosphate | cytosol | 2.5.1.90 | WP_054041640.1 | -
Undecaprenyl diphosphate synthase | Farnesyl diphosphate + 8 Isopentenyl diphosphate → 8 Diphosphate + Undecaprenyl diphosphate | cytosol | 2.5.1, 2.5.1.31, 2.5.1. | WP_054041491.1 | -
Erythrose 4-phosphate dehydrogenase | D-Erythrose 4-phosphate + H2O + NAD+ ⇌ 4-Phospho-D-erythronate + 2 H+ + NADH | cytosol | 1.2.1.72 | WP_054043411.1 | -
Erythronate 4-phosphate (4per) dehydrogenase | 4-Phospho-D-erythronate + NAD+ ⇌ H+ + NADH + 2-Oxo-3-hydroxy-4-phosphobutanoate | cytosol | 1.1.1.290 | WP_054035884.1 | -
FAD reductase | FAD + H+ + NADPH → FADH2 + NADP+ | cytosol | 1.5.1.45 | WP_054042231.1 and WP_054043135.1 | -
GDP diphosphokinase | ATP + GDP → AMP + H+ + Guanosine 3',5'-bis(diphosphate) | cytosol | 2.7.6.5 | WP_054037928.1 | -
Guanosine-3',5'-bis(diphosphate) 3'-diphosphatase | H2O + Guanosine 3',5'-bis(diphosphate) → GDP + Diphosphate | cytosol | 3.1.7.2 | WP_054043345.1 | -
Glutathione oxidoreductase | Oxidized glutathione + H+ + NADPH ⇌ 2 Reduced glutathione + NADP+ | cytosol | 1.8.1.7 | - | -
Glutathione hydralase (periplasmic) | Reduced glutathione + H2O → Cys-Gly + L-Glutamate | periplasm | 3.4.19, 3.4.19.13 | WP_054041176.1 | -
GTP cyclohydrolase I | GTP + H2O → 2-Amino-4-hydroxy-6-(erythro-1,2,3-trihydroxypropyl)dihydropteridine triphosphate + Formate + H+ | cytosol | 3.5.4.16 | WP_054041350.1 | -
Dihydroneopterin triphosphate pyrophosphatase | 2-Amino-4-hydroxy-6-(erythro-1,2,3-trihydroxypropyl)dihydropteridine triphosphate + H2O → Dihydroneopterin monophosphate + H+ + Diphosphate | cytosol | 3.6.1.67 | WP_054037470.1 or WP_054038078.1 or WP_054041909.1 | -
Dihydroneopterin monophosphate dephosphorylase | Dihydroneopterin monophosphate + H2O → Dihydroneopterin + Phosphate | cytosol | 3.6.1.- | WP_054038078.1 or WP_054041909.1 | -
Dihydroneopterin aldolase reversible | Dihydroneopterin ⇌ 6-hydroxymethyl dihydropterin + Glycolaldehyde | cytosol | 4.1.2.25 | WP_054038790.1 or WP_054043420.1 | -
6-hydroxymethyl-dihydropterin pyrophosphokinase | 6-hydroxymethyl dihydropterin + ATP → 6-hydroxymethyl-dihydropterin pyrophosphate + AMP + H+ | cytosol | 2.7.6.3 | - | -
GTP cyclohydrolase II (25drapp) | GTP + 3 H2O → 2,5-Diamino-6-(ribosylamino)-4-(3H)-pyrimidinone 5'-phosphate + Formate + 2 H+ + Diphosphate | cytosol | 3.5.4.25 | WP_054042979.1 | -
Diaminohydroxyphosphoribosylaminopryrimidine deaminase (25drapp) | 2,5-Diamino-6-(ribosylamino)-4-(3H)-pyrimidinone 5'-phosphate + H+ + H2O → 5-Amino-6-(5'-phosphoribosylamino)uracil + Ammonium | cytosol | 3.5.4.26 | WP_082353585.1 | -
5-amino-6-(5-phosphoribosylamino)uracil reductase | 5-Amino-6-(5'-phosphoribosylamino)uracil + H+ + NADPH → 5-Amino-6-(5'-phosphoribitylamino)uracil + NADP+ | cytosol | 1.1.1.193 | WP_082353585.1 or (WP_054037208.1 and WP_054040143.1) | -
Pyrimidine phosphatase | 5-Amino-6-(5'-phosphoribitylamino)uracil + H2O → 4-(1-D-Ribitylamino)-5-aminouracil + Phosphate | cytosol | 3.1.3.- | WP_054037208.1 and WP_054040143.1 | -
GTP diphosphokinase | ATP + GTP → AMP + Guanosine 3'-diphosphate 5'-triphosphate + H+ | cytosol | 2.7.6.5 | WP_054037928.1 | -
Guanosine 3'-diphosphate 5'-triphosphate 3'-diphosphatase | Guanosine 3'-diphosphate 5'-triphosphate + H2O → GTP + Diphosphate | cytosol | 3.1.7.2 | WP_054043345.1 | -
Isochorismate synthase | Chorismate ⇌ Isochorismate | cytosol | 5.4.4.2 | WP_082353861.1 | -
1-hydroxy-2-methyl-2-(E)-butenyl 4-diphosphate reductase (ipdp) | H+ + 1-hydroxy-2-methyl-2-(E)-butenyl 4-diphosphate + NADH → H2O + Isopentenyl diphosphate + NAD+ | cytosol | 1.17.1.2 | WP_054036999.1 or WP_054043299.1 | -
Lipoyl(octanoyl) transferase | H+ + Octanoyl-ACP (n-C8:0ACP) → Acyl carrier protein + Octanoate (protein bound) | cytosol | - | WP_054038569.1 | -
Lipoate synthase | [4Fe-4S] iron-sulfur cluster + 2 S-Adenosyl-L-methionine + H+ + NAD+ + Octanoate (protein bound) → [2Fe-2S] iron-sulfur cluster + 2 5'-Deoxyadenosine + 2 Fe2+ + Lipoate (protein bound) + 2 L-Methionine + NADH | cytosol | - | WP_054040966.1 | -
Biotin synthase | [2Fe-2S] iron-sulfur cluster + S-Adenosyl-L-methionine + Dethiobiotin → [2Fe-1S] desulfurated iron-sulfur cluster + Biotin + 5'-Deoxyadenosine + H+ + L-Methionine | cytosol | - | WP_054042572.1 | -
ISC [2Fe-2S] regeneration | [2Fe-1S] desulfurated iron-sulfur cluster + IscS with bound sulfur + IscU scaffold protein → 4 H+ + IscS sulfur acceptor protein + IscU with bound [2Fe-2S] cluster | cytosol | - | - | -
ISC Cysteine desulfuration | L-Cysteine + IscS sulfur acceptor protein → L-Alanine + IscS with bound sulfur | cytosol | - | WP_054037001.1 or WP_054043507.1 | -
ISC [2Fe-2S] Transfer | 4 H+ + IscU with bound [2Fe-2S] cluster → [2Fe-2S] iron-sulfur cluster + IscU scaffold protein | cytosol | - | - | -
SUF [2Fe-2S] regeneration | [2Fe-1S] desulfurated iron-sulfur cluster + ATP + H2O + SufBCD scaffold complex + SufSE with bound sulfur → ADP + 5 H+ + Phosphate + SufBCD with bound [2Fe-2S] cluster + SufSE sulfur acceptor complex | cytosol | - | WP_054037461.1 and WP_054038003.1 and WP_054038597.1 and WP_054038961.1 and WP_054038964.1 | -
SUF [2Fe-2S] Synthesis II | ATP + FADH2 + 2 Fe2+ + H2O + SufBCD with bound [2Fe-2S] cluster + 2 SufSE with bound sulfur → ADP + FAD + 7 H+ + Phosphate + SufBCD with two bound [2Fe-2S] clusters + 2 SufSE sulfur acceptor complex | cytosol | - | - | -
SUF [4Fe-4S] Reduction | FADH2 + 2 H+ + SufBCD with two bound [2Fe-2S] clusters → FAD + SufBCD with bound [4Fe-4S] cluster | cytosol | - | WP_054037461.1 and WP_054038961.1 and WP_054038964.1 | -
SUF [4Fe-4S] Transfer | 4 H+ + SufBCD with bound [4Fe-4S] cluster → [4Fe-4S] iron-sulfur cluster + SufBCD scaffold complex | cytosol | - | - | -
SUF Cysteine desulfuration | L-Cysteine + SufSE sulfur acceptor complex → L-Alanine + SufSE with bound sulfur | cytosol | - | WP_054038003.1 and WP_054038597.1 | -
3-methyl-2-oxobutanoate hydroxymethyltransferase | 3-Methyl-2-oxobutanoate + H2O + 5,10-Methylenetetrahydrofolate → 2-Dehydropantoate + 5,6,7,8-Tetrahydrofolate | cytosol | 2.1.2.11 | WP_054037025.1 | -
2-dehydropantoate 2-reductase | 2-Dehydropantoate + H+ + NADPH → NADP+ + (R)-Pantoate | cytosol | 1.1.1.169 | - | -
NAD diphosphatase | H2O + NAD+ → AMP + 2 H+ + NMN | cytosol | 3.6.1.9 | WP_054035920.1 | -
Nicotinamide-nucleotide adenylyltransferase | ATP + H+ + NMN → NAD+ + Diphosphate | cytosol | 2.7.7.18 | WP_054040279.1 or WP_054042741.1 | -
NAD kinase | ATP + NAD+ → ADP + H+ + NADP+ | cytosol | 2.7.1.23 | WP_054036185.1 | -
NAD nucleosidase | H2O + NAD+ → ADPribose + H+ + Nicotinamide | cytosol | 3.5.1.- | - | -
Nicotinamidase | H2O + Nicotinamide → Nicotinate + Ammonium | cytosol | 3.5.1.19 | WP_054040445.1 | -
Nicotinic acid mononucleotide pyrophosphorylase | ATP + H2O + Nicotinate + 5-Phospho-alpha-D-ribose 1-diphosphate → ADP + Nicotinate D-ribonucleotide + Phosphate + Diphosphate | cytosol | 6.3.4.21 | WP_054043444.1 | -
NAD synthase (nh3) | ATP + Deamino-NAD+ + Ammonium → AMP + H+ + NAD+ + Diphosphate | cytosol | 6.3.1.5 | WP_054043439.1 | -
Nmn hydrolysis | H2O + NMN → Phosphate + N Ribosylnicotinamide C11H15N2O5 | extracellular space | 3.1.3.5 | WP_054043135.1 | -
Pyridoxal kinase | ATP + Pyridoxal → ADP + H+ + Pyridoxal 5'-phosphate | cytosol | 2.7.1.35 | - | -
Ribosylnicotinamide kinase | ATP + N Ribosylnicotinamide C11H15N2O5 → ADP + H+ + NMN | cytosol | 2.7.1.22 | WP_054037578.1 or WP_054040279.1 | -
Thiamine kinase | ATP + Thiamin → ADP + H+ + Thiamin monophosphate | cytosol | 2.7.1.89 | - | -
Thiamine-phosphate kinase | ATP + Thiamin monophosphate → ADP + Thiamine diphosphate | cytosol | 2.7.4.16 | WP_054036596.1 | -

Subsystem: Cofactor and Prosthetic Group Biosynthesis